Organism: Malus domestica

Inferred computationally, by protein orthology, from the curated rice pathway; names of forms and residue numbers follow that pathway's proteins.

Steps in order:

Step 1: ATP phosphoribosyltransferase
Reaction: PRPP + ATP → phosphoribosyl-ATP + PPi
Takes place in: plastid stroma
Enzyme or catalyst: Homologues of ATP phosphoribosyltransferase (LOC_OS03G04169.1), ATP phosphoribosyltransferase activity (EC 2.4.2.17)
Where:
  PRPP = 5-O-phosphono-alpha-D-ribofuranosyl diphosphate
  phosphoribosyl-ATP = 1-(5-phospho-D-ribosyl)-ATP
  Homologues of ATP phosphoribosyltransferase (LOC_OS03G04169.1) = any of LOC103429431, LOC103409380
Followed by: step 2

Step 2: Phosphoribosyl-ATP pyrophosphatase
Reaction: phosphoribosyl-ATP + H2O → PPi + phosphoribosyl-AMP
Takes place in: plastid stroma
Enzyme or catalyst: Homologues of phosphoribosyl-ATP pyrophosphohydrolase (LOC_OS01G16940.1), phosphoribosyl-ATP diphosphatase activity (EC 3.6.1.31)
Where:
  phosphoribosyl-AMP = 1-(5-phospho-beta-D-ribosyl)-5'-AMP
  Homologues of phosphoribosyl-ATP pyrophosphohydrolase (LOC_OS01G16940.1) = any of MD03G0086900, MD11G0103100, MD03G0086700
Followed by: step 3

Step 3: Phosphoribosyl-AMP cyclohydrolase
Reaction: phosphoribosyl-AMP + H2O → phosphoribosylformiminoAICAR-phosphate
Takes place in: plastid stroma
Enzyme or catalyst: Homologues of phosphoribosyl-ATP pyrophosphohydrolase (LOC_OS01G16940.1), phosphoribosyl-AMP cyclohydrolase activity (EC 3.5.4.19)
Where:
  phosphoribosylformiminoAICAR-phosphate = 1-(5-phospho-beta-D-ribosyl)-5-[(5-phospho-beta-D-ribosylamino)methylideneamino]imidazole-4-carboxamide
Followed by: step 4

Step 4: N-(5'-phospho-D-ribosylformimino)-5-amino-1-(5''-phosphoribosyl)-4- imidazole carboxamide isomerase
Reaction: phosphoribosylformiminoAICAR-phosphate → phosphoribulosylformimino-AICAR-P
Takes place in: plastid stroma
Enzyme or catalyst: Homologues of 1-(5-phosphoribosyl)-5-((5-phosphoribosylamino)methylideneamino)imidazole-4-carboxamide isomerase (LOC_OS05G33260.1), 1-(5-phosphoribosyl)-5-[(5-phosphoribosylamino)methylideneamino]imidazole-4-carboxamide isomerase activity (EC 5.3.1.16)
Where:
  phosphoribulosylformimino-AICAR-P = 5-[(5-phospho-1-deoxy-D-ribulos-1-ylimino)methylamino]-1-(5-phospho-beta-D-ribosyl)imidazole-4-carboxamide
  Homologues of 1-(5-phosphoribosyl)-5-((5-phosphoribosylamino)methylideneamino)imidazole-4-carboxamide isomerase (LOC_OS05G33260.1) = any of LOC103433262, LOC103452289
Followed by: step 5

Step 5: Imidazoleglycerol phosphate synthase
Reaction: phosphoribulosylformimino-AICAR-P + L-Gln → D-erythro-imidazole-glycerol-phosphate + L-Glu + AICAR
Takes place in: plastid stroma
Enzyme or catalyst: Homologues of 1-(5-phosphoribosyl)-5-((5-phosphoribosylamino)methylideneamino)imidazole-4-carboxamide isomerase (LOC_OS05G33260.1), pentosyltransferase activity (EC 2.4.2)
Where:
  L-Gln = L-glutamine zwitterion
  D-erythro-imidazole-glycerol-phosphate = D-erythro-1-(imidazol-4-yl)glycerol 3-phosphate
  L-Glu = L-glutamate(1-)
  AICAR = 5-amino-1-(5-phospho-D-ribosyl)imidazole-4-carboxamide(2-)
Followed by: step 6

Step 6: Imidazoleglycerol-phosphate dehydratase
Reaction: D-erythro-imidazole-glycerol-phosphate → imidazole acetol-phosphate + H2O
Takes place in: plastid stroma
Enzyme or catalyst: Homologues of imidazoleglycerol-phosphate dehydratase (LOC_OS04G52710.1), imidazoleglycerol-phosphate dehydratase activity (EC 4.2.1.19)
Where:
  imidazole acetol-phosphate = 3-(imidazol-4-yl)-2-oxopropyl dihydrogen phosphate
  Homologues of imidazoleglycerol-phosphate dehydratase (LOC_OS04G52710.1) = any of LOC103403916, LOC103414651
Followed by: step 7

Step 7: Histidinol-phosphate aminotransferase
Reaction: imidazole acetol-phosphate + L-Glu → L-histidinol-phosphate + 2OG
Takes place in: plastid stroma
Enzyme or catalyst: Homologues of histidinol-phosphate transferase (LOC_OS02G47940.1), L-histidinol-phosphate:2-oxoglutarate transaminase activity (EC 2.6.1.9)
Where:
  2OG = 2-oxoglutarate(2-)
  Homologues of histidinol-phosphate transferase (LOC_OS02G47940.1) = any of MD12G0020100, MD14G0017000, MD14G0017100
Followed by: step 8

Step 8: Histidinol-phosphatase
Reaction: L-histidinol-phosphate + H2O → L-histidinol + Pi
Takes place in: plastid stroma
Enzyme or catalyst: Homologues of inositol-phosphate phosphatase (LOC_OS07G09330.1), histidinol-phosphatase activity (EC 3.1.3.15)
Where:
  Homologues of inositol-phosphate phosphatase (LOC_OS07G09330.1) = any of LOC103412081, LOC103410485
Followed by: step 9

Step 9: Histidinol dehydrogenase
Reaction: L-histidinol + NAD+ → NADH + L-histidinal
Takes place in: plastid stroma
Enzyme or catalyst: Homologues of histidinol dehydrogenase (LOC_OS01G13190.1), histidinol dehydrogenase activity (EC 1.1.1.23)
Where:
  Homologues of histidinol dehydrogenase (LOC_OS01G13190.1) = any of LOC103435636, LOC103446103
Followed by: step 10

Step 10: Histidinol dehydrogenase
Reaction: NAD+ [plastid stroma] + H2O [plastid stroma] + L-histidinal [plastid stroma] → L-His [cytosol] + NADH [plastid stroma]
Enzyme or catalyst: Homologues of histidinol dehydrogenase (LOC_OS01G13190.1) [plastid stroma], histidinol dehydrogenase activity (EC 1.1.1.23)
Where:
  L-His = L-histidine zwitterion

Participating genes (16): LOC103403916, LOC103409380, LOC103410485, LOC103412081, LOC103414651, LOC103429431, LOC103433262, LOC103435636, LOC103446103, LOC103452289, MD03G0086700, MD03G0086900, MD11G0103100, MD12G0020100, MD14G0017000, MD14G0017100

Pathway: Histidine biosynthesis I
Plant Reactome R-MDO-1119509; GO: L-histidine biosynthetic process (GO:0000105)

Part of: Amino acid biosynthesis